# Glycolysis / Gluconeogenesis - Shewanella litorisediminis
KEGG pathway slit00010
Organism: Shewanella litorisediminis (Prokaryotes > Bacteria > other Gammaproteobacteria > Shewanella)
Derived from the reference map by orthology, which does not show that the pathway is active here.
Class: Metabolism > Carbohydrate metabolism

Glycolysis is the process of converting glucose into pyruvate and generating small amounts of ATP (energy) and NADH (reducing power). It is a central pathway that produces important precursor metabolites: six-carbon compounds of glucose-6P and fructose-6P and three-carbon compounds of glycerone-P, glyceraldehyde-3P, glycerate-3P, phosphoenolpyruvate, and pyruvate. Acetyl-CoA, another important precursor metabolite, is produced by oxidative decarboxylation of pyruvate. When the enzyme genes of this pathway are examined in completely sequenced genomes, the reaction steps of three-carbon compounds from glycerone-P to pyruvate form a conserved core module, which is found in almost all organisms and which sometimes contains operon structures in bacterial genomes. Gluconeogenesis is a synthesis pathway of glucose from noncarbohydrate precursors. It is essentially a reversal of glycolysis with minor variations of alternative paths.

Gluconeogenesis, oxaloacetate => fructose-6P (module M00003, complete in this genome):
(1) Oxaloacetate => Phosphoenolpyruvate. ATP + Oxaloacetate <=> ADP + Phosphoenolpyruvate + CO2 (R00341, EC 4.1.1.49). Catalysed by phosphoenolpyruvate carboxykinase (ATP): JQC75_00740.
(2) Phosphoenolpyruvate <=> 2-Phospho-D-glycerate. 2-Phospho-D-glycerate <=> Phosphoenolpyruvate + H2O (R00658, EC 4.2.1.11). Catalysed by enolase 1/2/3: eno (JQC75_04990).
(3) 2-Phospho-D-glycerate <=> 3-Phospho-D-glycerate (R01518, EC 5.4.2.12). Catalysed by 2,3-bisphosphoglycerate-independent phosphoglycerate mutase: JQC75_00265.
(4) 3-Phospho-D-glycerate <=> 3-Phospho-D-glyceroyl phosphate. ATP + 3-Phospho-D-glycerate <=> ADP + 3-Phospho-D-glyceroyl phosphate (R01512, EC 2.7.2.3). Catalysed by phosphoglycerate kinase: JQC75_14280.
(5) 3-Phospho-D-glyceroyl phosphate <=> D-Glyceraldehyde 3-phosphate. D-Glyceraldehyde 3-phosphate + Orthophosphate + NAD+ <=> 3-Phospho-D-glyceroyl phosphate + NADH + H+ (R01061, EC 1.2.1.12). Catalysed by glyceraldehyde 3-phosphate dehydrogenase (phosphorylating): JQC75_09125, gap (JQC75_09135).
(6) D-Glyceraldehyde 3-phosphate <=> Glycerone phosphate (R01015, EC 5.3.1.1). Catalysed by triosephosphate isomerase (TIM): JQC75_04570.
(7) Glycerone phosphate + D-Glyceraldehyde 3-phosphate <=> D-Fructose 1,6-bisphosphate. D-Fructose 1,6-bisphosphate <=> Glycerone phosphate + D-Glyceraldehyde 3-phosphate (R01068, EC 4.1.2.13). Catalysed by fructose-bisphosphate aldolase, class II: JQC75_14275.
(8) D-Fructose 1,6-bisphosphate => D-Fructose 6-phosphate. D-Fructose 1,6-bisphosphate + H2O <=> D-Fructose 6-phosphate + Orthophosphate (R00762, EC 3.1.3.11). Catalysed by fructose-1,6-bisphosphatase I: JQC75_02770.

Pyruvate oxidation, pyruvate => acetyl-CoA (module M00307, complete in this genome):
(1) Pyruvate + Thiamin diphosphate => 2-(alpha-Hydroxyethyl)thiamine diphosphate. Pyruvate + Thiamin diphosphate <=> 2-(alpha-Hydroxyethyl)thiamine diphosphate + CO2 (R00014, EC 1.2.4.1). Catalysed by pyruvate dehydrogenase E1 component: aceE (JQC75_01815).
(2) 2-(alpha-Hydroxyethyl)thiamine diphosphate + Enzyme N6-(lipoyl)lysine <=> [Dihydrolipoyllysine-residue acetyltransferase] S-acetyldihydrolipoyllysine + Thiamin diphosphate (R03270, EC 1.2.4.1). Catalysed by pyruvate dehydrogenase E1 component: aceE.
(3) [Dihydrolipoyllysine-residue acetyltransferase] S-acetyldihydrolipoyllysine <=> Acetyl-CoA + Enzyme N6-(dihydrolipoyl)lysine. Acetyl-CoA + Enzyme N6-(dihydrolipoyl)lysine <=> CoA + [Dihydrolipoyllysine-residue acetyltransferase] S-acetyldihydrolipoyllysine (R02569, EC 2.3.1.12). Catalysed by pyruvate dehydrogenase E2 component (dihydrolipoyllysine-residue acetyltransferase): aceF (JQC75_01820).
* Alternative to steps 1-3: Pyruvate => Acetyl-CoA. Pyruvate + CoA + NAD+ <=> Acetyl-CoA + CO2 + NADH + H+ (R00209, EC 1.2.1.104). Catalysed by pyruvate dehydrogenase E1 component: aceE; dihydrolipoyl dehydrogenase: lpdA (JQC75_01825); pyruvate dehydrogenase E2 component (dihydrolipoyllysine-residue acetyltransferase): aceF.
(4) Enzyme N6-(dihydrolipoyl)lysine <=> Enzyme N6-(lipoyl)lysine. Enzyme N6-(dihydrolipoyl)lysine + NAD+ <=> Enzyme N6-(lipoyl)lysine + NADH + H+ (R07618, EC 1.8.1.4). Catalysed by dihydrolipoyl dehydrogenase: lpdA.

Glycolysis (Embden-Meyerhof pathway), glucose => pyruvate (module M00001, partly present):
(1) alpha-D-Glucose => alpha-D-Glucose 6-phosphate. Reaction R01786 or R02189 or R09085. No gene is listed for this step.
(2) alpha-D-Glucose 6-phosphate <=> D-Fructose 6-phosphate (R13199, EC 5.3.1.9). Catalysed by glucose-6-phosphate isomerase: pgi (JQC75_04330).
(3) D-Fructose 6-phosphate => D-Fructose 1,6-bisphosphate. Reaction R00756 or R05805. No gene is listed for this step.
(4) D-Fructose 1,6-bisphosphate <=> Glycerone phosphate + D-Glyceraldehyde 3-phosphate. Reaction R01068 (JQC75_14275), as in step 7 of module M00003.
(5) Glycerone phosphate <=> D-Glyceraldehyde 3-phosphate. Reaction R01015 (JQC75_04570), as in step 6 of module M00003.
(6) D-Glyceraldehyde 3-phosphate <=> 3-Phospho-D-glyceroyl phosphate. Reaction R01061 (JQC75_09125, gap), as in step 5 of module M00003.
(7) 3-Phospho-D-glyceroyl phosphate <=> 3-Phospho-D-glycerate. Reaction R01512 (JQC75_14280), as in step 4 of module M00003.
(8) 3-Phospho-D-glycerate <=> 2-Phospho-D-glycerate. Reaction R01518 (JQC75_00265), as in step 3 of module M00003.
(9) 2-Phospho-D-glycerate <=> Phosphoenolpyruvate. Reaction R00658 (eno), as in step 2 of module M00003.
(10) Phosphoenolpyruvate => Pyruvate. ATP + Pyruvate <=> ADP + Phosphoenolpyruvate (R00200, EC 2.7.1.40). Catalysed by pyruvate kinase: pyk (JQC75_09165).

Further reactions:
* alpha-D-Glucose <=> beta-D-Glucose (R01602, EC 5.1.3.3). Catalysed by aldose 1-epimerase: JQC75_02505.
* alpha-D-Glucose 6-phosphate <=> beta-D-Glucose 6-phosphate (R02739, EC 5.1.3.15, 5.3.1.9). Catalysed by glucose-6-phosphate 1-epimerase: JQC75_10850; glucose-6-phosphate isomerase: pgi.
* alpha-D-Glucose 6-phosphate <=> beta-D-Fructose 6-phosphate (R02740, EC 5.3.1.9). Catalysed by glucose-6-phosphate isomerase: pgi.
* Pyruvate <=> Phosphoenolpyruvate. ATP + Pyruvate + H2O <=> AMP + Phosphoenolpyruvate + Orthophosphate (R00199, EC 2.7.9.2). Catalysed by pyruvate, water dikinase: ppsA (JQC75_10590).
* Acetate => Acetyl-CoA. ATP + Acetate + CoA <=> AMP + Diphosphate + Acetyl-CoA (R00235, EC 6.2.1.1). Catalysed by acetyl-CoA synthetase: acs (JQC75_10625).
* Acetaldehyde <=> Acetate. Acetaldehyde + NADP+ + H2O <=> Acetate + NADPH + H+ (R00711, EC 1.2.1.-). Catalysed by aldehyde dehydrogenase: JQC75_17670.
* Ethanol <=> Acetaldehyde. Ethanol + NAD+ <=> Acetaldehyde + NADH + H+ (R00754, EC 1.1.1.1). Catalysed by S-(hydroxymethyl)glutathione dehydrogenase / alcohol dehydrogenase: JQC75_18825; acetaldehyde dehydrogenase / alcohol dehydrogenase: adhE (JQC75_08450); alcohol dehydrogenase: yiaY (JQC75_12735).
* D-Glucose 1-phosphate <=> alpha-D-Glucose 6-phosphate (R00959, EC 5.4.2.2). Catalysed by phosphoglucomutase: JQC75_08515.
* D-Glucose => alpha-D-Glucose 6-phosphate. Protein N(pi)-phospho-L-histidine + D-Glucose <=> Protein histidine + alpha-D-Glucose 6-phosphate (R02738, EC 2.7.1.199). Catalysed by sugar PTS system EIIA component: crr (JQC75_08235); glucose PTS system EIICB or EIICBA component: JQC75_05550.
* Salicin => Salicin 6-phosphate. Protein N(pi)-phospho-L-histidine + Salicin <=> Protein histidine + Salicin 6-phosphate (R04394, EC 2.7.1.-). Catalysed by sugar PTS system EIIA component: crr.
* Arbutin => Arbutin 6-phosphate. Protein N(pi)-phospho-L-histidine + Arbutin <=> Protein histidine + Arbutin 6-phosphate (R05132, EC 2.7.1.-). Catalysed by sugar PTS system EIIA component: crr.

Modules complete in this genome:
* Glycolysis, core module involving three-carbon compounds (M00002)
* Gluconeogenesis, oxaloacetate => fructose-6P (M00003)
* Pyruvate oxidation, pyruvate => acetyl-CoA (M00307)
